Tricarboxylic acid cycle in Aspergillus nidulans FGSC A4

Class: Carbohydrate metabolism. Proteins placed by automatic annotation (unreviewed entries).

Sub-pathway: succinate from succinyl-CoA (ligase route)
Step 1 of 1: succinate--CoA ligase (ADP-forming) (EC 6.2.1.5). Genes: ANIA_07000 (C8VC98), ANIA_02295 (Q5BAY5)
  succinate + ATP + CoA = succinyl-CoA + ADP + phosphate [RHEA:17661]

Sub-pathway: fumarate from succinate (eukaryal route)
Step 1 of 1: succinate dehydrogenase (EC 1.3.5.1). Genes: ANIA_02916 (C8VJ65), ANIA_02332 (Q5BAU8)
  a quinone + succinate = fumarate + a quinol [RHEA:40523]
